Fatty acid degradation - Tachysurus vachellii
KEGG pathway tvc00071
Organism: Tachysurus vachellii (Eukaryotes > Animals > Fishes > Siluriformes)
Projected from a reference pathway through KEGG orthologs, so not all of it need apply to this organism.
Class: Metabolism > Lipid metabolism

[beta-Oxidation (module M00087, complete in this genome)]
1. Palmitoyl-CoA => trans-Hexadec-2-enoyl-CoA. Palmitoyl-CoA + FAD <=> trans-Hexadec-2-enoyl-CoA + FADH2 (R01279, EC 1.3.3.6, 1.3.8.7, 1.3.8.8, 1.3.8.9). Catalysed by acyl-CoA oxidase: acox1 (132844832), acox3 (132848688); acyl-CoA dehydrogenase: acadm (132858166); long-chain-acyl-CoA dehydrogenase: acadl (132851505); very long chain acyl-CoA dehydrogenase: acadvl (132848746).
2. trans-Hexadec-2-enoyl-CoA <=> (S)-3-Hydroxyhexadecanoyl-CoA. (S)-3-Hydroxyhexadecanoyl-CoA <=> trans-Hexadec-2-enoyl-CoA + H2O (R04738, EC 4.2.1.17). Catalysed by enoyl-CoA hydratase: echs1 (132847417); enoyl-CoA hydratase / 3-hydroxyacyl-CoA dehydrogenase / 3,2-trans-enoyl-CoA isomerase: ehhadh (132850513); enoyl-CoA hydratase / long-chain 3-hydroxyacyl-CoA dehydrogenase: hadhab (132852655), hadhaa (132855051).
3. (S)-3-Hydroxyhexadecanoyl-CoA <=> 3-Oxopalmitoyl-CoA. (S)-3-Hydroxyhexadecanoyl-CoA + NAD+ <=> 3-Oxopalmitoyl-CoA + NADH + H+ (R04737, EC 1.1.1.211, 1.1.1.35). Catalysed by 3-hydroxyacyl-CoA dehydrogenase: hadh (132847604); enoyl-CoA hydratase / 3-hydroxyacyl-CoA dehydrogenase / 3,2-trans-enoyl-CoA isomerase: ehhadh; enoyl-CoA hydratase / long-chain 3-hydroxyacyl-CoA dehydrogenase: hadhab, hadhaa.
4. 3-Oxopalmitoyl-CoA <=> Tetradecanoyl-CoA + Acetyl-CoA. Tetradecanoyl-CoA + Acetyl-CoA <=> CoA + 3-Oxopalmitoyl-CoA (R03991, EC 2.3.1.16). Catalysed by acetyl-CoA acyltransferase 2: acaa2 (132853200); acetyl-CoA acyltransferase: hadhb (132855060); acetyl-CoA acyltransferase 1: acaa1 (132840145).
5. Tetradecanoyl-CoA => trans-Tetradec-2-enoyl-CoA. Tetradecanoyl-CoA + FAD <=> trans-Tetradec-2-enoyl-CoA + FADH2 (R03990, EC 1.3.3.6, 1.3.8.7, 1.3.8.8, 1.3.8.9). Catalysed by acyl-CoA oxidase: acox1, acox3; acyl-CoA dehydrogenase: acadm; long-chain-acyl-CoA dehydrogenase: acadl; very long chain acyl-CoA dehydrogenase: acadvl.
6. trans-Tetradec-2-enoyl-CoA <=> (S)-3-Hydroxytetradecanoyl-CoA. (S)-3-Hydroxytetradecanoyl-CoA <=> trans-Tetradec-2-enoyl-CoA + H2O (R04740, EC 4.2.1.17). Catalysed by enoyl-CoA hydratase: echs1; enoyl-CoA hydratase / 3-hydroxyacyl-CoA dehydrogenase / 3,2-trans-enoyl-CoA isomerase: ehhadh; enoyl-CoA hydratase / long-chain 3-hydroxyacyl-CoA dehydrogenase: hadhab, hadhaa.
7. (S)-3-Hydroxytetradecanoyl-CoA <=> 3-Oxotetradecanoyl-CoA. (S)-3-Hydroxytetradecanoyl-CoA + NAD+ <=> 3-Oxotetradecanoyl-CoA + NADH (R04739, EC 1.1.1.211, 1.1.1.35). Catalysed by 3-hydroxyacyl-CoA dehydrogenase: hadh; enoyl-CoA hydratase / 3-hydroxyacyl-CoA dehydrogenase / 3,2-trans-enoyl-CoA isomerase: ehhadh; enoyl-CoA hydratase / long-chain 3-hydroxyacyl-CoA dehydrogenase: hadhab, hadhaa.
8. 3-Oxotetradecanoyl-CoA <=> Lauroyl-CoA + Acetyl-CoA. Lauroyl-CoA + Acetyl-CoA <=> CoA + 3-Oxotetradecanoyl-CoA (R03858, EC 2.3.1.16). Catalysed by acetyl-CoA acyltransferase 2: acaa2; acetyl-CoA acyltransferase: hadhb; acetyl-CoA acyltransferase 1: acaa1.
9. Lauroyl-CoA => 2-trans-Dodecenoyl-CoA. Lauroyl-CoA + FAD <=> 2-trans-Dodecenoyl-CoA + FADH2 (R03857, EC 1.3.3.6, 1.3.8.7, 1.3.8.8). Catalysed by acyl-CoA oxidase: acox1, acox3; acyl-CoA dehydrogenase: acadm; long-chain-acyl-CoA dehydrogenase: acadl.
10. 2-trans-Dodecenoyl-CoA <=> (S)-3-Hydroxydodecanoyl-CoA. (S)-3-Hydroxydodecanoyl-CoA <=> 2-trans-Dodecenoyl-CoA + H2O (R04170, EC 4.2.1.17). Catalysed by enoyl-CoA hydratase: echs1; enoyl-CoA hydratase / 3-hydroxyacyl-CoA dehydrogenase / 3,2-trans-enoyl-CoA isomerase: ehhadh; enoyl-CoA hydratase / long-chain 3-hydroxyacyl-CoA dehydrogenase: hadhab, hadhaa.
11. (S)-3-Hydroxydodecanoyl-CoA <=> 3-Oxododecanoyl-CoA. (S)-3-Hydroxydodecanoyl-CoA + NAD+ <=> 3-Oxododecanoyl-CoA + NADH + H+ (R04741, EC 1.1.1.211, 1.1.1.35). Catalysed by 3-hydroxyacyl-CoA dehydrogenase: hadh; enoyl-CoA hydratase / 3-hydroxyacyl-CoA dehydrogenase / 3,2-trans-enoyl-CoA isomerase: ehhadh; enoyl-CoA hydratase / long-chain 3-hydroxyacyl-CoA dehydrogenase: hadhab, hadhaa.
12. 3-Oxododecanoyl-CoA <=> Decanoyl-CoA + Acetyl-CoA. Decanoyl-CoA + Acetyl-CoA <=> CoA + 3-Oxododecanoyl-CoA (R04742, EC 2.3.1.16). Catalysed by acetyl-CoA acyltransferase 2: acaa2; acetyl-CoA acyltransferase: hadhb; acetyl-CoA acyltransferase 1: acaa1.
13. Decanoyl-CoA => trans-Dec-2-enoyl-CoA. Decanoyl-CoA + FAD <=> trans-Dec-2-enoyl-CoA + FADH2 (R04754, EC 1.3.3.6, 1.3.8.7, 1.3.8.8). Catalysed by acyl-CoA oxidase: acox1, acox3; acyl-CoA dehydrogenase: acadm; long-chain-acyl-CoA dehydrogenase: acadl.
14. trans-Dec-2-enoyl-CoA <=> (S)-Hydroxydecanoyl-CoA. (S)-Hydroxydecanoyl-CoA <=> trans-Dec-2-enoyl-CoA + H2O (R04744, EC 4.2.1.17). Catalysed by enoyl-CoA hydratase: echs1; enoyl-CoA hydratase / 3-hydroxyacyl-CoA dehydrogenase / 3,2-trans-enoyl-CoA isomerase: ehhadh; enoyl-CoA hydratase / long-chain 3-hydroxyacyl-CoA dehydrogenase: hadhab, hadhaa.
15. (S)-Hydroxydecanoyl-CoA <=> 3-Oxodecanoyl-CoA. (S)-Hydroxydecanoyl-CoA + NAD+ <=> 3-Oxodecanoyl-CoA + NADH + H+ (R04743, EC 1.1.1.211, 1.1.1.35). Catalysed by 3-hydroxyacyl-CoA dehydrogenase: hadh; enoyl-CoA hydratase / 3-hydroxyacyl-CoA dehydrogenase / 3,2-trans-enoyl-CoA isomerase: ehhadh; enoyl-CoA hydratase / long-chain 3-hydroxyacyl-CoA dehydrogenase: hadhab, hadhaa.
16. 3-Oxodecanoyl-CoA <=> Octanoyl-CoA + Acetyl-CoA. Octanoyl-CoA + Acetyl-CoA <=> CoA + 3-Oxodecanoyl-CoA (R03778, EC 2.3.1.16). Catalysed by acetyl-CoA acyltransferase 2: acaa2; acetyl-CoA acyltransferase: hadhb; acetyl-CoA acyltransferase 1: acaa1.
17. Octanoyl-CoA => trans-Oct-2-enoyl-CoA. Octanoyl-CoA + FAD <=> trans-Oct-2-enoyl-CoA + FADH2 (R03777, EC 1.3.3.6, 1.3.8.7, 1.3.8.8). Catalysed by acyl-CoA oxidase: acox1, acox3; acyl-CoA dehydrogenase: acadm; long-chain-acyl-CoA dehydrogenase: acadl.
18. trans-Oct-2-enoyl-CoA <=> (S)-3-Hydroxyoctanoyl-CoA. (S)-3-Hydroxyoctanoyl-CoA <=> trans-Oct-2-enoyl-CoA + H2O (R04746, EC 4.2.1.17). Catalysed by enoyl-CoA hydratase: echs1; enoyl-CoA hydratase / 3-hydroxyacyl-CoA dehydrogenase / 3,2-trans-enoyl-CoA isomerase: ehhadh; enoyl-CoA hydratase / long-chain 3-hydroxyacyl-CoA dehydrogenase: hadhab, hadhaa.
19. (S)-3-Hydroxyoctanoyl-CoA <=> 3-Oxooctanoyl-CoA. (S)-3-Hydroxyoctanoyl-CoA + NAD+ <=> 3-Oxooctanoyl-CoA + NADH + H+ (R04745, EC 1.1.1.211, 1.1.1.35). Catalysed by 3-hydroxyacyl-CoA dehydrogenase: hadh; enoyl-CoA hydratase / 3-hydroxyacyl-CoA dehydrogenase / 3,2-trans-enoyl-CoA isomerase: ehhadh; enoyl-CoA hydratase / long-chain 3-hydroxyacyl-CoA dehydrogenase: hadhab, hadhaa.
20. 3-Oxooctanoyl-CoA <=> Hexanoyl-CoA + Acetyl-CoA. Hexanoyl-CoA + Acetyl-CoA <=> CoA + 3-Oxooctanoyl-CoA (R04747, EC 2.3.1.16). Catalysed by acetyl-CoA acyltransferase 2: acaa2; acetyl-CoA acyltransferase: hadhb; acetyl-CoA acyltransferase 1: acaa1.
21. Hexanoyl-CoA => trans-Hex-2-enoyl-CoA. Hexanoyl-CoA + FAD <=> trans-Hex-2-enoyl-CoA + FADH2 (R04751, EC 1.3.3.6, 1.3.8.1, 1.3.8.5, 1.3.8.7, 1.3.8.8). Catalysed by acyl-CoA oxidase: acox1, acox3; butyryl-CoA dehydrogenase: acads (132863296); acyl-CoA dehydrogenase: acadm; long-chain-acyl-CoA dehydrogenase: acadl; short-chain 2-methylacyl-CoA dehydrogenase: acadsb (132861902).
22. trans-Hex-2-enoyl-CoA <=> (S)-Hydroxyhexanoyl-CoA. (S)-Hydroxyhexanoyl-CoA <=> trans-Hex-2-enoyl-CoA + H2O (R04749, EC 4.2.1.17). Catalysed by enoyl-CoA hydratase: echs1; enoyl-CoA hydratase / 3-hydroxyacyl-CoA dehydrogenase / 3,2-trans-enoyl-CoA isomerase: ehhadh; enoyl-CoA hydratase / long-chain 3-hydroxyacyl-CoA dehydrogenase: hadhab, hadhaa.
23. (S)-Hydroxyhexanoyl-CoA <=> 3-Oxohexanoyl-CoA. (S)-Hydroxyhexanoyl-CoA + NAD+ <=> 3-Oxohexanoyl-CoA + NADH + H+ (R04748, EC 1.1.1.211, 1.1.1.35). Catalysed by 3-hydroxyacyl-CoA dehydrogenase: hadh; enoyl-CoA hydratase / 3-hydroxyacyl-CoA dehydrogenase / 3,2-trans-enoyl-CoA isomerase: ehhadh; enoyl-CoA hydratase / long-chain 3-hydroxyacyl-CoA dehydrogenase: hadhab, hadhaa.
24. 3-Oxohexanoyl-CoA <=> Butanoyl-CoA + Acetyl-CoA. Acetyl-CoA + Butanoyl-CoA <=> CoA + 3-Oxohexanoyl-CoA (R01177, EC 2.3.1.16, 2.3.1.9). Catalysed by acetyl-CoA C-acetyltransferase: acat2 (132843210), acat1 (132863438); acetyl-CoA acyltransferase 2: acaa2; acetyl-CoA acyltransferase: hadhb; acetyl-CoA acyltransferase 1: acaa1.
25. Butanoyl-CoA => Crotonoyl-CoA. Butanoyl-CoA + FAD <=> FADH2 + Crotonoyl-CoA (R01175, EC 1.3.3.6, 1.3.8.1, 1.3.8.7). Catalysed by acyl-CoA oxidase: acox1, acox3; butyryl-CoA dehydrogenase: acads; acyl-CoA dehydrogenase: acadm; short-chain 2-methylacyl-CoA dehydrogenase: acadsb.
26. Crotonoyl-CoA <=> (S)-3-Hydroxybutanoyl-CoA. (S)-3-Hydroxybutanoyl-CoA <=> Crotonoyl-CoA + H2O (R03026, EC 4.2.1.17). Catalysed by enoyl-CoA hydratase: echs1; enoyl-CoA hydratase / 3-hydroxyacyl-CoA dehydrogenase / 3,2-trans-enoyl-CoA isomerase: ehhadh; enoyl-CoA hydratase / long-chain 3-hydroxyacyl-CoA dehydrogenase: hadhab, hadhaa.
27. (S)-3-Hydroxybutanoyl-CoA <=> Acetoacetyl-CoA. (S)-3-Hydroxybutanoyl-CoA + NAD+ <=> Acetoacetyl-CoA + NADH + H+ (R01975, EC 1.1.1.35). Catalysed by 3-hydroxyacyl-CoA dehydrogenase: hadh; enoyl-CoA hydratase / 3-hydroxyacyl-CoA dehydrogenase / 3,2-trans-enoyl-CoA isomerase: ehhadh.
28. Acetoacetyl-CoA <=> Acetyl-CoA. 2 Acetyl-CoA <=> CoA + Acetoacetyl-CoA (R00238, EC 2.3.1.16, 2.3.1.9). Catalysed by acetyl-CoA C-acetyltransferase: acat2, acat1; acetyl-CoA acyltransferase 2: acaa2; acetyl-CoA acyltransferase: hadhb; acetyl-CoA acyltransferase 1: acaa1.

[Further reactions]
- Hexadecanoic acid <=> Palmitoyl-CoA. ATP + Hexadecanoic acid + CoA <=> AMP + Palmitoyl-CoA + Diphosphate (R01280, EC 6.2.1.3). Catalysed by long-chain-fatty-acid---CoA ligase: acsl5 (132837932), acsl4b (132840737), acsl1a (132841969), acsl3b (132846686), acsl2 (132853169), acsl4a (132856434), acsl1b (132856733), acsl6 (132860066); long-chain-fatty-acid---CoA ligase: acsbg2 (132853536), 132854514, acsbg1 (132856914).
- L-Palmitoylcarnitine => Palmitoyl-CoA. Palmitoyl-CoA + L-Carnitine <=> CoA + L-Palmitoylcarnitine (R01923, EC 2.3.1.21). Catalysed by carnitine O-palmitoyltransferase 1, liver isoform: cpt1aa (132838740), 132846421, cpt1b (132851388), cpt1ab (132856697), cpt1a2b (132860723); carnitine O-palmitoyltransferase 2: 132853520, 132853586.
- Glutaryl-CoA => Crotonoyl-CoA. Glutaryl-CoA + FAD <=> FADH2 + Crotonoyl-CoA + CO2 (R02487, EC 1.3.8.6). Catalysed by glutaryl-CoA dehydrogenase: gcdhb (132861344).
- cis,cis-3,6-Dodecadienoyl-CoA <=> trans,cis-Lauro-2,6-dienoyl-CoA (R04756, EC 5.3.3.8). Catalysed by enoyl-CoA hydratase / 3-hydroxyacyl-CoA dehydrogenase / 3,2-trans-enoyl-CoA isomerase: ehhadh; Delta3-Delta2-enoyl-CoA isomerase: eci1 (132861467); Delta3-Delta2-enoyl-CoA isomerase: eci2 (132845552).
- Primary alcohol <=> Aldehyde. Primary alcohol + NAD+ <=> Aldehyde + NADH + H+ (R00623, EC 1.1.1.1). Catalysed by S-(hydroxymethyl)glutathione dehydrogenase / alcohol dehydrogenase: 132847179, adh5 (132855551), 132856394, 132856395.
- Aldehyde <=> Fatty acid. Aldehyde + NAD+ + H2O <=> Fatty acid + NADH + H+ (R00631, EC 1.2.1.3). Catalysed by aldehyde dehydrogenase (NAD+): 132855144, 132857677, aldh3a2a (132857680), aldh3a2b (132860301), aldh16a1 (132860807); aldehyde dehydrogenase family 9 member A1: aldh9a1b (132848237), aldh9a1a.1 (132853470); aldehyde dehydrogenase family 7 member A1: aldh7a1 (132863281).
- Fatty acid => omega-Hydroxy fatty acid. Fatty acid + Oxygen + [Reduced NADPH---hemoprotein reductase] <=> omega-Hydroxy fatty acid + [Oxidized NADPH---hemoprotein reductase] + H2O (R01348, EC 1.14.14.80). Catalysed by long-chain fatty acid omega-monooxygenase: cyp2u1 (132847605).

[Modules complete in this genome]
- beta-Oxidation, acyl-CoA synthesis (M00086)
- beta-Oxidation (M00087)
